Propanoate degradation in Desulfurella amilsii

Class: Organic acid metabolism. Proteins placed by automatic annotation (unreviewed entries).

Member: methylisocitrate lyase (EC 4.1.3.30). Genes: DESAMIL20_1598 (A0A1X4XWY8)
  (2S,3R)-3-hydroxybutane-1,2,3-tricarboxylate = pyruvate + succinate [RHEA:16809]
